Transport, extracellular in Neobacillus jeddahensis DSM 28281
Subsystem of AGORA2 Neobacillus jeddahensis DSM 28281, a genome-scale metabolic model of Neobacillus jeddahensis DSM 28281, version 2.01. It holds 158 reactions and 199 genes.
Reactions are grouped by the subsystem they have in other AGORA2 strains.

1. 1,2 diacylglycerol transport (extracellular to cytoplasm, n-C18:0)
   1,2-Diacyl-sn-glycerol (dioctadecanoyl, n-C18:0) [extracellular] => 1,2-Diacyl-sn-glycerol (dioctadecanoyl, n-C18:0) [cytoplasm]

2. Acetaldehyde Reversible Transport
   Acetaldehyde [extracellular] <=> Acetaldehyde [cytoplasm]

3. N-acetylglucosamine transport via proton symport irreversible
   N-acetyl-D-glucosamine [extracellular] + H+ [extracellular] => N-acetyl-D-glucosamine [cytoplasm] + H+ [cytoplasm]

4. N-Acetyl-D-glucosamine transport via PEP:Pyr PTS, EC 2.7.1.69
   N-acetyl-D-glucosamine [extracellular] + Phosphoenolpyruvate [cytoplasm] => N-acetyl-D-glucosamine 6-phosphate(2-) [cytoplasm] + Pyruvate [cytoplasm]
   Genes: FY468_RS10565

5. acetate transporter
   Acetate [extracellular] <=> Acetate [cytoplasm]

6. Adenosine Transport Cnt3
   Adenosine [extracellular] + H+ [extracellular] <=> Adenosine [cytoplasm] + H+ [cytoplasm]
   Genes: FY468_RS19580

7. Adenosylcobalamin transport via ABC system
   Adenosylcobalamin [extracellular] + ATP [cytoplasm] + H2O [cytoplasm] => Adenosylcobalamin [cytoplasm] + ADP [cytoplasm] + H+ [cytoplasm] + phosphate [cytoplasm]
   Genes: FY468_RS18785 or FY468_RS18775 or FY468_RS18780

8. D-alanyl-D-alanine (DalaDala) transport via ABC system
   D-Alanyl-D-alanine [extracellular] + ATP [cytoplasm] + H2O [cytoplasm] => ADP [cytoplasm] + D-Alanyl-D-alanine [cytoplasm] + H+ [cytoplasm] + phosphate [cytoplasm]
   Genes: FY468_RS10970 or FY468_RS07555 or FY468_RS10960 or FY468_RS07545 or FY468_RS07395 or FY468_RS11515 or FY468_RS12580 or FY468_RS11510 or FY468_RS17665 or FY468_RS07550 or FY468_RS07400 or FY468_RS10965

9. L-alanyl-L-aspartate transport via ABC system
   L-alanyl-L-aspartate [extracellular] + ATP [cytoplasm] + H2O [cytoplasm] => ADP [cytoplasm] + L-alanyl-L-aspartate [cytoplasm] + H+ [cytoplasm] + phosphate [cytoplasm]
   Genes: FY468_RS12580

10. L-alanyl-L-glutamine transport via ABC system
   L-alanyl-L-glutamine [extracellular] + ATP [cytoplasm] + H2O [cytoplasm] => ADP [cytoplasm] + L-alanyl-L-glutamine [cytoplasm] + H+ [cytoplasm] + phosphate [cytoplasm]
   Genes: FY468_RS12580

11. L-alanyl-L-glutamate transport via ABC system
   L-alanyl-L-glutamate [extracellular] + ATP [cytoplasm] + H2O [cytoplasm] => ADP [cytoplasm] + L-alanyl-L-glutamate [cytoplasm] + H+ [cytoplasm] + phosphate [cytoplasm]
   Genes: FY468_RS12580

12. L-alanylglycine transport via ABC system
   L-alanylglycine [extracellular] + ATP [cytoplasm] + H2O [cytoplasm] => ADP [cytoplasm] + L-alanylglycine [cytoplasm] + H+ [cytoplasm] + phosphate [cytoplasm]
   Genes: FY468_RS12580

13. L-alanyl-L-histidine transport via ABC system
   L-alanyl-L-histidine [extracellular] + ATP [cytoplasm] + H2O [cytoplasm] => ADP [cytoplasm] + L-alanyl-L-histidine [cytoplasm] + H+ [cytoplasm] + phosphate [cytoplasm]
   Genes: FY468_RS12580

14. L-alanyl-L-leucine transport via ABC system
   L-alanyl-L-leucine [extracellular] + ATP [cytoplasm] + H2O [cytoplasm] => ADP [cytoplasm] + L-alanyl-L-leucine [cytoplasm] + H+ [cytoplasm] + phosphate [cytoplasm]
   Genes: FY468_RS12580

15. L-alanyl-L-threonine transport via ABC system
   L-alanyl-L-threonine [extracellular] + ATP [cytoplasm] + H2O [cytoplasm] => ADP [cytoplasm] + L-alanyl-L-threonine [cytoplasm] + H+ [cytoplasm] + phosphate [cytoplasm]
   Genes: FY468_RS12580

16. L-alanine transport in via proton symport
   L-alanine [extracellular] + H+ [extracellular] => L-alanine [cytoplasm] + H+ [cytoplasm]
   Genes: FY468_RS20660

17. Alanine-Sodium symporter
   L-alanine [extracellular] + Sodium [extracellular] <=> L-alanine [cytoplasm] + Sodium [cytoplasm]
   Genes: FY468_RS20660

18. Allatoin transport in via proton symport
   Allantoin [extracellular] + H+ [extracellular] <=> Allantoin [cytoplasm] + H+ [cytoplasm]
   Genes: FY468_RS00275 or FY468_RS05235

19. arbutin transport via PEP:Pyr PTS
   Arbutin [extracellular] + Phosphoenolpyruvate [cytoplasm] => Arbutin 6-phosphate [cytoplasm] + Pyruvate [cytoplasm]
   Genes: FY468_RS10565

20. L-arabinose transport via ABC system, EC 3.6.3.17
   L-arabinose [extracellular] + ATP [cytoplasm] + H2O [cytoplasm] => ADP [cytoplasm] + L-arabinose [cytoplasm] + H+ [cytoplasm] + phosphate [cytoplasm]
   Genes: FY468_RS11455 or FY468_RS11450 or FY468_RS11460

21. arsenobetaine transport in via ABC system
   Arsenobetaine [extracellular] + ATP [cytoplasm] + H2O [cytoplasm] => ADP [cytoplasm] + Arsenobetaine [cytoplasm] + H+ [cytoplasm] + phosphate [cytoplasm]
   Genes: FY468_RS22725 and FY468_RS22720

22. arsenobetaine transport in via proton symport
   Arsenobetaine [extracellular] + H+ [extracellular] <=> Arsenobetaine [cytoplasm] + H+ [cytoplasm]
   Genes: FY468_RS12300 or FY468_RS14995

23. L-aspartate reversible transport via proton symport
   L-aspartate [extracellular] + H+ [extracellular] <=> L-aspartate [cytoplasm] + H+ [cytoplasm]
   Genes: FY468_RS16210

24. Transport of (R)-3-hydroxybutanoate [extraorganism-cytosol](passive)
   (R)-3-hydroxybutyrate [extracellular] <=> (R)-3-hydroxybutyrate [cytoplasm]
   Genes: FY468_RS14410 or FY468_RS11290

25. Biotin transport via ABC system
   ATP [cytoplasm] + Biotin [extracellular] + H2O [cytoplasm] => ADP [cytoplasm] + Biotin [cytoplasm] + H+ [cytoplasm] + phosphate [cytoplasm]
   Genes: FY468_RS20650 or FY468_RS23280

26. butanesulfonate transport via ABC system
   ATP [cytoplasm] + butanesulfonate [extracellular] + H2O [cytoplasm] => ADP [cytoplasm] + butanesulfonate [cytoplasm] + H+ [cytoplasm] + phosphate [cytoplasm]
   Genes: FY468_RS07640 or FY468_RS07635

27. Calcium transport via proton antiport, irreversible
   calcium(2+) [extracellular] + H+ [cytoplasm] => calcium(2+) [cytoplasm] + H+ [extracellular]
   Genes: FY468_RS18995

28. Cob(1)alamin transport via ABC system, EC 3.6.3.33
   ATP [cytoplasm] + Cob(I)alamin [extracellular] + H2O [cytoplasm] => ADP [cytoplasm] + Cob(I)alamin [cytoplasm] + H+ [cytoplasm] + phosphate [cytoplasm]
   Genes: FY468_RS18785 or FY468_RS18775 or FY468_RS18780

29. Cob(II)alamin transport via ABC system
   ATP [cytoplasm] + Cob(II)alamin [extracellular] + H2O [cytoplasm] => ADP [cytoplasm] + Cob(II)alamin [cytoplasm] + H+ [cytoplasm] + phosphate [cytoplasm]
   Genes: FY468_RS18785

30. cadmium transport out via ABC system, EC 3.6.3.3, 3.6.3.46
   ATP [cytoplasm] + Cadmium [cytoplasm] + H2O [cytoplasm] => ADP [cytoplasm] + Cadmium [extracellular] + H+ [cytoplasm] + phosphate [cytoplasm]
   Genes: FY468_RS20160 or FY468_RS01790 or FY468_RS07350 or FY468_RS18985 or FY468_RS16370

31. cadmium transport out via antiport, reversible
   Cadmium [cytoplasm] + H+ [extracellular] + potassium [extracellular] <=> Cadmium [extracellular] + H+ [cytoplasm] + potassium [cytoplasm]
   Genes: FY468_RS19785

32. potassium transport via uniport reversible (facilitated diffusion)
   potassium [extracellular] <=> potassium [cytoplasm]

33. potassium proton antiporter irreversible
   H+ [extracellular] + potassium [cytoplasm] => H+ [cytoplasm] + potassium [extracellular]
   Genes: FY468_RS09795

34. Zinc transport out via antiport
   H+ [extracellular] + potassium [extracellular] + Zinc [cytoplasm] <=> H+ [cytoplasm] + potassium [cytoplasm] + Zinc [extracellular]
   Genes: FY468_RS19785

35. zinc transport via ABC system, EC 3.6.3.5
   ATP [cytoplasm] + H2O [cytoplasm] + Zinc [extracellular] => ADP [cytoplasm] + H+ [cytoplasm] + phosphate [cytoplasm] + Zinc [cytoplasm]
   Genes: FY468_RS03875 or FY468_RS01365 or FY468_RS01360 or FY468_RS03880 or FY468_RS01370 or FY468_RS21375

36. cellobiose transport via PEPPyr PTS
   cellobiose [extracellular] + Phosphoenolpyruvate [cytoplasm] => 6-Phospho-beta-D-glucosyl-(1,4)-D-glucose [cytoplasm] + Pyruvate [cytoplasm]
   Genes: FY468_RS14635 or FY468_RS16865 or FY468_RS16875 or FY468_RS14640 or FY468_RS16870 or FY468_RS14610

37. L-cysteinylglycine transport via ABC system
   ATP [cytoplasm] + L-cysteinylglycine [extracellular] + H2O [cytoplasm] => ADP [cytoplasm] + L-cysteinylglycine [cytoplasm] + H+ [cytoplasm] + phosphate [cytoplasm]
   Genes: FY468_RS12580 or FY468_RS10970 or FY468_RS07555 or FY468_RS10960 or FY468_RS07545 or FY468_RS07395 or FY468_RS10965 or FY468_RS07400 or FY468_RS07550 or FY468_RS17665 or FY468_RS11510 or FY468_RS11515

38. Chloride/proton antiport
   2 Chloride [extracellular] + H+ [cytoplasm] <=> 2 Chloride [cytoplasm] + H+ [extracellular]

39. CO2 Transporter via Diffusion
   CO2 [extracellular] <=> CO2 [cytoplasm]

40. cobalt transport in/out via permease (no H+)
   Co2+ [cytoplasm] <=> Co2+ [extracellular]
   Genes: FY468_RS09605 or FY468_RS08955 or FY468_RS05500

41. chromate transport out via proton antiport
   chromate [cytoplasm] + H+ [extracellular] <=> chromate [extracellular] + H+ [cytoplasm]
   Genes: FY468_RS15710 or FY468_RS11140 or FY468_RS15705 or FY468_RS11145

42. cytosine transport in via proton symport
   cytosine [extracellular] + H+ [extracellular] => cytosine [cytoplasm] + H+ [cytoplasm]
   Genes: FY468_RS05235 or FY468_RS00275

43. Crotono-betaine ABC transport
   ATP [cytoplasm] + crotonobetaine [extracellular] + H2O [cytoplasm] => ADP [cytoplasm] + crotonobetaine [cytoplasm] + H+ [cytoplasm] + phosphate [cytoplasm]
   Genes: FY468_RS22725 and FY468_RS22720

44. Cytidine Transport in via Proton Symport, Reversible
   Cytidine [extracellular] + H+ [extracellular] <=> Cytidine [cytoplasm] + H+ [cytoplasm]
   Genes: FY468_RS19580

45. deoxyadenosine transport in via proton symport reversible
   2-deoxyadenosine [extracellular] + H+ [extracellular] <=> 2-deoxyadenosine [cytoplasm] + H+ [cytoplasm]
   Genes: FY468_RS19580

46. D-Alanine Transport via Proton Symport
   D-alanine [extracellular] + H+ [extracellular] <=> D-alanine [cytoplasm] + H+ [cytoplasm]
   Genes: FY468_RS20660

47. deoxycytidine transport in via proton symport reversible
   Deoxycytidine [extracellular] + H+ [extracellular] <=> Deoxycytidine [cytoplasm] + H+ [cytoplasm]
   Genes: FY468_RS19580 or FY468_RS18580

48. 2-dehydro-3-deoxy-D-gluconate transport via proton symport, reversible
   2-Dehydro-3-deoxy-D-gluconate [extracellular] + H+ [extracellular] <=> 2-Dehydro-3-deoxy-D-gluconate [cytoplasm] + H+ [cytoplasm]
   Genes: FY468_RS16230

49. Deoxyguanosine transport via proton symport reversible
   Deoxyguanosine [extracellular] + H+ [extracellular] <=> Deoxyguanosine [cytoplasm] + H+ [cytoplasm]
   Genes: FY468_RS19580

50. deoxyinosine transport in via proton symport
   Deoxyinosine [extracellular] + H+ [extracellular] => Deoxyinosine [cytoplasm] + H+ [cytoplasm]
   Genes: FY468_RS19580

51. deoxyuridine transport in via proton symport
   Deoxyuridine [extracellular] + H+ [extracellular] => Deoxyuridine [cytoplasm] + H+ [cytoplasm]
   Genes: FY468_RS19580

52. ethanesulfonate transport via ABC system
   ATP [cytoplasm] + ethanesulfonate [extracellular] + H2O [cytoplasm] => ADP [cytoplasm] + ethanesulfonate [cytoplasm] + H+ [cytoplasm] + phosphate [cytoplasm]
   Genes: FY468_RS07640 or FY468_RS07635

53. ethanol reversible transport via proton symport
   Ethanol [extracellular] + H+ [extracellular] <=> Ethanol [cytoplasm] + H+ [cytoplasm]

54. Transport of Iron (Fe2+)
   Fe2+ [extracellular] => Fe2+ [cytoplasm]
   Genes: FY468_RS05300 or FY468_RS09545 or FY468_RS05295 or FY468_RS02505

55. iron (III) transport via ABC system, EC 3.6.3.30
   ATP [cytoplasm] + Fe3+ [extracellular] + H2O [cytoplasm] => ADP [cytoplasm] + Fe3+ [cytoplasm] + H+ [cytoplasm] + phosphate [cytoplasm]

56. iron III transport
   Fe3+ [extracellular] => Fe3+ [cytoplasm]
   Genes: FY468_RS02500 and FY468_RS02495

57. Ferrichrome transport via ABC module
   ATP [cytoplasm] + Ferrichrome [extracellular] + H2O [cytoplasm] => ADP [cytoplasm] + Ferrichrome [cytoplasm] + H+ [cytoplasm] + phosphate [cytoplasm]
   Genes: FY468_RS22635

58. Folate Transport via Proton Symport
   Folate [extracellular] + H+ [extracellular] <=> Folate [cytoplasm] + H+ [cytoplasm]

59. D-fructose transport via PEP:Pyr PTS
   D-Fructose [extracellular] + Phosphoenolpyruvate [cytoplasm] => D-Fructose 1-phosphate [cytoplasm] + Pyruvate [cytoplasm]
   Genes: FY468_RS10565 or FY468_RS17385 or FY468_RS17385 or FY468_RS17385 or FY468_RS05670

60. Galactitol transport via PEP:Pyr PTS
   galactitol [extracellular] + Phosphoenolpyruvate [cytoplasm] => Galactitol 1-phosphate [cytoplasm] + Pyruvate [cytoplasm]
   Genes: FY468_RS10565 or FY468_RS05650 or FY468_RS05665 or FY468_RS05660

61. galacturonate transport in via proton symport
   D-Galacturonate [cytoplasm] + H+ [cytoplasm] <=> D-Galacturonate [extracellular] + H+ [extracellular]
   Genes: FY468_RS15665

62. D-galactose transport via ABC system, EC 3.6.3.17
   ATP [cytoplasm] + D-Galactose [extracellular] + H2O [cytoplasm] => ADP [cytoplasm] + D-Galactose [cytoplasm] + H+ [cytoplasm] + phosphate [cytoplasm]
   Genes: FY468_RS14430 or FY468_RS14425 or FY468_RS14435

63. D-Galactose Transport via Proton Symport
   D-Galactose [extracellular] + 2 H+ [extracellular] <=> D-Galactose [cytoplasm] + 2 H+ [cytoplasm]
   Genes: FY468_RS17740 or FY468_RS11235

64. D-glucosamine transport via PEP:Pyr PTS
   D-Glucosamine [extracellular] + Phosphoenolpyruvate [cytoplasm] => D-Glucosamine 6-phosphate [cytoplasm] + Pyruvate [cytoplasm]
   Genes: FY468_RS10565

65. gbbtn[c] ABC transport
   ATP [cytoplasm] + gamma-butyrobetaine [extracellular] + H2O [cytoplasm] => ADP [cytoplasm] + gamma-butyrobetaine [cytoplasm] + H+ [cytoplasm] + phosphate [cytoplasm]
   Genes: FY468_RS22720 and FY468_RS22725

66. D-gluconate transport via proton symport, reversible
   D-gluconate [extracellular] + H+ [extracellular] <=> D-gluconate [cytoplasm] + H+ [cytoplasm]
   Genes: FY468_RS02265

67. glucuronate transport in via proton symport
   D-glucuronate [extracellular] + H+ [extracellular] <=> D-glucuronate [cytoplasm] + H+ [cytoplasm]
   Genes: FY468_RS15665

68. D-glucose transport via ABC system, EC 3.6.3.17
   ATP [cytoplasm] + D-glucose [extracellular] + H2O [cytoplasm] => ADP [cytoplasm] + D-glucose [cytoplasm] + H+ [cytoplasm] + phosphate [cytoplasm]

69. D-glucose transport via PEP:Pyr PTS
   D-glucose [extracellular] + Phosphoenolpyruvate [cytoplasm] => D-Glucose 6-phosphate [cytoplasm] + Pyruvate [cytoplasm]
   Genes: FY468_RS10565 or FY468_RS07975 or FY468_RS20310 or FY468_RS20310 or FY468_RS10560 or FY468_RS20310

70. D-glucose transport in via proton symport
   D-glucose [extracellular] + H+ [extracellular] => D-glucose [cytoplasm] + H+ [cytoplasm]
   Genes: FY468_RS17740 or FY468_RS11235

71. L-glutamine transport via ABC system, EC 3.6.3.21
   ATP [cytoplasm] + L-glutamine [extracellular] + H2O [cytoplasm] => ADP [cytoplasm] + L-glutamine [cytoplasm] + H+ [cytoplasm] + phosphate [cytoplasm]
   Genes: (FY468_RS02125 and FY468_RS01470) or FY468_RS12690

72. L-glutamate transport via proton symport, reversible
   L-glutamate [extracellular] + H+ [extracellular] <=> L-glutamate [cytoplasm] + H+ [cytoplasm]
   Genes: FY468_RS16210

73. Glycyl-L-asparagine transport via ABC system
   ATP [cytoplasm] + Glycyl-L-asparagine [extracellular] + H2O [cytoplasm] => ADP [cytoplasm] + Glycyl-L-asparagine [cytoplasm] + H+ [cytoplasm] + phosphate [cytoplasm]
   Genes: FY468_RS12580

74. Glycyl-L-aspartate transport via ABC system
   ATP [cytoplasm] + Glycyl-L-aspartate [extracellular] + H2O [cytoplasm] => ADP [cytoplasm] + Glycyl-L-aspartate [cytoplasm] + H+ [cytoplasm] + phosphate [cytoplasm]
   Genes: FY468_RS12580

75. Glycine betaine transport via ABC system
   ATP [cytoplasm] + glycine betaine [extracellular] + H2O [cytoplasm] => ADP [cytoplasm] + glycine betaine [cytoplasm] + H+ [cytoplasm] + phosphate [cytoplasm]
   Genes: (FY468_RS22725 and FY468_RS22720) or FY468_RS22720 or FY468_RS14510 or FY468_RS14515 or FY468_RS22730

76. Glycine betaine transport via proton symport, reversible
   glycine betaine [extracellular] + H+ [extracellular] <=> glycine betaine [cytoplasm] + H+ [cytoplasm]
   Genes: FY468_RS14995 or FY468_RS12300 or FY468_RS00460

77. Gly-Cys ABC transporter
   ATP [cytoplasm] + Gly-Cys [extracellular] + H2O [cytoplasm] => ADP [cytoplasm] + Gly-Cys [cytoplasm] + H+ [cytoplasm] + phosphate [cytoplasm]
   Genes: FY468_RS12580 or FY468_RS10980 or FY468_RS11995 or FY468_RS07565 or FY468_RS12050 or FY468_RS17680 or FY468_RS12600 or FY468_RS07390 or FY468_RS02415 or FY468_RS02420 or FY468_RS17685 or FY468_RS10975 or FY468_RS12055 or FY468_RS12595 or FY468_RS11525 or FY468_RS12000 or FY468_RS21865 or FY468_RS07560 or FY468_RS07385

78. Glycyl-L-glutamine transport via ABC system
   ATP [cytoplasm] + Glycyl-L-glutamine [extracellular] + H2O [cytoplasm] => ADP [cytoplasm] + Glycyl-L-glutamine [cytoplasm] + H+ [cytoplasm] + phosphate [cytoplasm]
   Genes: FY468_RS12580

79. Glycyl-L-glutamate transport via ABC system
   ATP [cytoplasm] + Glycyl-L-glutamate [extracellular] + H2O [cytoplasm] => ADP [cytoplasm] + Glycyl-L-glutamate [cytoplasm] + H+ [cytoplasm] + phosphate [cytoplasm]
   Genes: FY468_RS12580

80. Transport of Glycylleucine by the Apical Pept1 Amino Acid Transporters
   Glycylleucine [extracellular] + H+ [extracellular] => Glycylleucine [cytoplasm] + H+ [cytoplasm]
   Genes: FY468_RS12580

81. Glycyl-L-methionine transport via ABC system
   ATP [cytoplasm] + Glycyl-L-methionine [extracellular] + H2O [cytoplasm] => ADP [cytoplasm] + Glycyl-L-methionine [cytoplasm] + H+ [cytoplasm] + phosphate [cytoplasm]
   Genes: FY468_RS12580

82. Glycyl-L-phenylalanine transport via ABC system
   ATP [cytoplasm] + Glycylphenylalanine [extracellular] + H2O [cytoplasm] => ADP [cytoplasm] + Glycylphenylalanine [cytoplasm] + H+ [cytoplasm] + phosphate [cytoplasm]
   Genes: FY468_RS12580

83. Glycyl-L-proline transport via ABC system
   ATP [cytoplasm] + Glycylproline [extracellular] + H2O [cytoplasm] => ADP [cytoplasm] + Glycylproline [cytoplasm] + H+ [cytoplasm] + phosphate [cytoplasm]
   Genes: FY468_RS12580

84. Glycyl-L-tyrosine transport via ABC system
   ATP [cytoplasm] + Glycyl-L-tyrosine [extracellular] + H2O [cytoplasm] => ADP [cytoplasm] + Glycyl-L-tyrosine [cytoplasm] + H+ [cytoplasm] + phosphate [cytoplasm]
   Genes: FY468_RS12580

85. H2O Transport via Diffusion
   H2O [extracellular] <=> H2O [cytoplasm]

86. Heme transport via ABC system, EC 3.6.3.41
   ATP [cytoplasm] + H2O [cytoplasm] + Protoheme [extracellular] => ADP [cytoplasm] + H+ [cytoplasm] + Protoheme [cytoplasm] + phosphate [cytoplasm]
   Genes: FY468_RS01700 or FY468_RS01705 or FY468_RS01695

87. hexanesulfonate transport via ABC system
   ATP [cytoplasm] + H2O [cytoplasm] + hexanesulfonate [extracellular] => ADP [cytoplasm] + H+ [cytoplasm] + hexanesulfonate [cytoplasm] + phosphate [cytoplasm]
   Genes: FY468_RS07640 or FY468_RS07635

88. Mercury (Hg+2) ABC transporter
   ATP [cytoplasm] + H2O [cytoplasm] + Hg2+ [cytoplasm] => ADP [cytoplasm] + H+ [cytoplasm] + Hg2+ [extracellular] + phosphate [cytoplasm]
   Genes: FY468_RS20160 or FY468_RS01790 or FY468_RS07350 or FY468_RS18985 or FY468_RS16370

89. L-histidine reversible transport via proton symport
   H+ [extracellular] + L-histidine [extracellular] <=> H+ [cytoplasm] + L-histidine [cytoplasm]

90. Hypoxanthine transport irreversible
   Hypoxanthine [extracellular] => Hypoxanthine [cytoplasm]
   Genes: FY468_RS13400

91. L-isoleucine transport via ABC system
   ATP [cytoplasm] + H2O [cytoplasm] + L-isoleucine [extracellular] => ADP [cytoplasm] + H+ [cytoplasm] + L-isoleucine [cytoplasm] + phosphate [cytoplasm]
   Genes: FY468_RS15175 or FY468_RS18060 or FY468_RS15170 or FY468_RS14420 or FY468_RS18055 or FY468_RS18070 or FY468_RS15190 or FY468_RS15180 or FY468_RS18065 or FY468_RS15185

92. Inosine Transport in via Proton Symport, Reversible
   H+ [extracellular] + Inosine [extracellular] <=> H+ [cytoplasm] + Inosine [cytoplasm]
   Genes: FY468_RS19580

93. isethionate transport via ABC system
   ATP [cytoplasm] + H2O [cytoplasm] + Isethionic acid [extracellular] => ADP [cytoplasm] + H+ [cytoplasm] + Isethionic acid [cytoplasm] + phosphate [cytoplasm]
   Genes: FY468_RS07640 or FY468_RS07635

94. L-leucine transport via ABC system
   ATP [cytoplasm] + H2O [cytoplasm] + L-leucine [extracellular] => ADP [cytoplasm] + H+ [cytoplasm] + L-leucine [cytoplasm] + phosphate [cytoplasm]
   Genes: FY468_RS15175 or FY468_RS18060 or FY468_RS18055 or FY468_RS14420 or FY468_RS15170 or FY468_RS06225 or FY468_RS06220 or FY468_RS15190 or FY468_RS18070 or FY468_RS15180 or FY468_RS15185 or FY468_RS18065

95. maltose transport via ABC system, EC 3.6.3.19
   ATP [cytoplasm] + H2O [cytoplasm] + Maltose [extracellular] => ADP [cytoplasm] + H+ [cytoplasm] + Maltose [cytoplasm] + phosphate [cytoplasm]
   Genes: FY468_RS14500 or FY468_RS16845 or FY468_RS16895 or FY468_RS14245 or FY468_RS14565 or FY468_RS09915 or FY468_RS14560 or FY468_RS09910 or FY468_RS18135 or FY468_RS14240 or FY468_RS16840 or FY468_RS20720

96. maltose transport via PEP:Pyr PTS
   Maltose [extracellular] + Phosphoenolpyruvate [cytoplasm] => Maltose 6-phosphate [cytoplasm] + Pyruvate [cytoplasm]
   Genes: FY468_RS10565

97. mannotriose transport via ABC transporter
   ATP [cytoplasm] + H2O [cytoplasm] + mannotriose (beta-1,4) [extracellular] => ADP [cytoplasm] + H+ [cytoplasm] + mannotriose (beta-1,4) [cytoplasm] + phosphate [cytoplasm]

98. mannose transport via ABC transporter
   ATP [cytoplasm] + H2O [cytoplasm] + D-Mannose [extracellular] => ADP [cytoplasm] + H+ [cytoplasm] + D-Mannose [cytoplasm] + phosphate [cytoplasm]

99. D-mannose transport via PEP:Pyr PTS
   D-Mannose [extracellular] + Phosphoenolpyruvate [cytoplasm] => D-Mannose 6-phosphate [cytoplasm] + Pyruvate [cytoplasm]
   Genes: FY468_RS10565 or FY468_RS14600 or FY468_RS14595 or FY468_RS14590 or FY468_RS14590

100. L-methionyl-L-alanine transport via ABC system
   ATP [cytoplasm] + H2O [cytoplasm] + L-methionyl-L-alanine [extracellular] => ADP [cytoplasm] + H+ [cytoplasm] + L-methionyl-L-alanine [cytoplasm] + phosphate [cytoplasm]
   Genes: FY468_RS12580

101. D-methionine transport via ABC system
   ATP [cytoplasm] + H2O [cytoplasm] + D-Methionine [extracellular] => ADP [cytoplasm] + H+ [cytoplasm] + D-Methionine [cytoplasm] + phosphate [cytoplasm]
   Genes: FY468_RS17890 and FY468_RS17895

102. L-methionine S-oxide transport via ABC system
   ATP [cytoplasm] + H2O [cytoplasm] + L-Methionine Sulfoxide [extracellular] => ADP [cytoplasm] + H+ [cytoplasm] + L-Methionine Sulfoxide [cytoplasm] + phosphate [cytoplasm]
   Genes: FY468_RS17890 and FY468_RS17895

103. L-methionine R-oxide transport via ABC system
   ATP [cytoplasm] + H2O [cytoplasm] + L-methionine-R-sulfoxide [extracellular] => ADP [cytoplasm] + H+ [cytoplasm] + L-methionine-R-sulfoxide [cytoplasm] + phosphate [cytoplasm]
   Genes: FY468_RS17895 and FY468_RS17890

104. L-methionine transport via ABC system
   ATP [cytoplasm] + H2O [cytoplasm] + L-methionine [extracellular] => ADP [cytoplasm] + H+ [cytoplasm] + L-methionine [cytoplasm] + phosphate [cytoplasm]
   Genes: (FY468_RS17890 and FY468_RS17895) or FY468_RS17885

105. mannitol transport via PEP:Pyr PTS
   D-Mannitol [extracellular] + Phosphoenolpyruvate [cytoplasm] => D-Mannitol 1-phosphate [cytoplasm] + Pyruvate [cytoplasm]
   Genes: FY468_RS10565 or FY468_RS21605 or FY468_RS05670 or FY468_RS21615 or FY468_RS21605

106. manganese transport in via proton symport
   H+ [extracellular] + Mn2+ [extracellular] => H+ [cytoplasm] + Mn2+ [cytoplasm]
   Genes: FY468_RS09730

107. methanesulfonate transport via ABC system (periplasm)
   ATP [cytoplasm] + H2O [cytoplasm] + methanesulfonate [extracellular] => ADP [cytoplasm] + H+ [cytoplasm] + methanesulfonate [cytoplasm] + phosphate [cytoplasm]
   Genes: FY468_RS07640 or FY468_RS07635

108. Sodium Proton Antiporter (H:Na Is 1:1)
   H+ [extracellular] + Sodium [cytoplasm] <=> H+ [cytoplasm] + Sodium [extracellular]
   Genes: FY468_RS14205 or FY468_RS12135 or FY468_RS18560 or FY468_RS17450 or FY468_RS17450 or FY468_RS18560 or FY468_RS12135

109. Transport of Ammonium ion, EC 3.2.1.18
   Ammonium [extracellular] <=> Ammonium [cytoplasm]

110. nickel transport via ABC system, EC 3.6.3.24
   ATP [cytoplasm] + H2O [cytoplasm] + nickel [extracellular] => ADP [cytoplasm] + H+ [cytoplasm] + nickel [cytoplasm] + phosphate [cytoplasm]
   Genes: FY468_RS09885 or FY468_RS12585 or FY468_RS02410 or FY468_RS12590

111. nitrite transport in via proton symport, irreversible
   H+ [extracellular] + Nitrite [extracellular] => H+ [cytoplasm] + Nitrite [cytoplasm]
   Genes: FY468_RS20640 or FY468_RS08450 or FY468_RS08455

112. nitrate transport via ABC system
   ATP [cytoplasm] + H2O [cytoplasm] + Nitrate [extracellular] => ADP [cytoplasm] + H+ [cytoplasm] + Nitrate [cytoplasm] + phosphate [cytoplasm]

113. nitrate transport in via proton symport
   H+ [extracellular] + Nitrate [extracellular] => H+ [cytoplasm] + Nitrate [cytoplasm]
   Genes: FY468_RS20640 or FY468_RS08450 or FY468_RS08455

114. O2 transport in via diffusion
   O2 [extracellular] => O2 [cytoplasm]

115. Lead (Pb+2) ABC transporter
   ATP [cytoplasm] + H2O [cytoplasm] + Lead [cytoplasm] => ADP [cytoplasm] + H+ [cytoplasm] + Lead [extracellular] + phosphate [cytoplasm]
   Genes: FY468_RS20160 or FY468_RS01790 or FY468_RS07350 or FY468_RS18985 or FY468_RS16370

116. L-phenylalanine reversible transport via proton symport
   H+ [extracellular] + L-phenylalanine [extracellular] <=> H+ [cytoplasm] + L-phenylalanine [cytoplasm]

117. phosphate transport via ABC system, EC 3.6.3.27
   ATP [cytoplasm] + H2O [cytoplasm] + phosphate [extracellular] => ADP [cytoplasm] + H+ [cytoplasm] + 2 phosphate [cytoplasm]
   Genes: FY468_RS03955 or FY468_RS03960 or FY468_RS17705 or FY468_RS15520 or FY468_RS21345 or FY468_RS03950 or FY468_RS03945 or FY468_RS03940

118. PIt6b irreversible
   H+ [extracellular] + phosphate [extracellular] => H+ [cytoplasm] + phosphate [cytoplasm]
   Genes: FY468_RS09390

119. PIt7ir
   3 Sodium [extracellular] + phosphate [extracellular] => 3 Sodium [cytoplasm] + phosphate [cytoplasm]
   Genes: FY468_RS03725

120. Diphosphate export via proton symport
   H+ [cytoplasm] + Diphosphate [cytoplasm] => H+ [extracellular] + Diphosphate [extracellular]
   Genes: FY468_RS09390

121. 3-phenylpropionate transport via proton symport, reversible
   H+ [extracellular] + Phenylpropanoate [extracellular] <=> H+ [cytoplasm] + Phenylpropanoate [cytoplasm]
   Genes: FY468_RS14295

122. phosphonate transport via ABC system
   ATP [cytoplasm] + H2O [cytoplasm] + Phosphonate [extracellular] <=> ADP [cytoplasm] + H+ [cytoplasm] + phosphate [cytoplasm] + Phosphonate [cytoplasm]
   Genes: FY468_RS21915 or FY468_RS00730

123. Transport of Proline via Pat4
   L-proline [extracellular] <=> L-proline [cytoplasm]
   Genes: FY468_RS00460

124. L proline transport in via proton symport
   H+ [extracellular] + L-proline [extracellular] => H+ [cytoplasm] + L-proline [cytoplasm]
   Genes: FY468_RS00460

125. Na+/Proline-L Symporter
   Sodium [extracellular] + L-proline [extracellular] => Sodium [cytoplasm] + L-proline [cytoplasm]
   Genes: FY468_RS13130

126. Putrescine-ABC transport, EC 3.6.3.31
   ATP [cytoplasm] + H2O [cytoplasm] + Putrescine [extracellular] => ADP [cytoplasm] + H+ [cytoplasm] + phosphate [cytoplasm] + Putrescine [cytoplasm]
   Genes: FY468_RS20795 or FY468_RS20785 or FY468_RS20800 or FY468_RS20790

127. riboflavin transport in via proton symport reversible
   H+ [extracellular] + Riboflavin [extracellular] <=> H+ [cytoplasm] + Riboflavin [cytoplasm]
   Genes: FY468_RS01120

128. D-ribose transport via ABC system, EC 3.6.3.17
   ATP [cytoplasm] + H2O [cytoplasm] + D-ribose [extracellular] => ADP [cytoplasm] + H+ [cytoplasm] + phosphate [cytoplasm] + D-ribose [cytoplasm]
   Genes: FY468_RS04970

129. salicin transport via PEP:Pyr PTS
   Phosphoenolpyruvate [cytoplasm] + Salicin [extracellular] => Pyruvate [cytoplasm] + Salicin 6-phosphate [cytoplasm]
   Genes: FY468_RS10565

130. D sorbitol transport via PEPPyr PTS
   Phosphoenolpyruvate [cytoplasm] + D-glucitol [extracellular] => Pyruvate [cytoplasm] + D-Sorbitol 6-phosphate [cytoplasm]
   Genes: FY468_RS10565 or FY468_RS13440 or FY468_RS13435 or FY468_RS13440

131. Siroheme transport via ABC system
   ATP [cytoplasm] + H2O [cytoplasm] + Siroheme [extracellular] => ADP [cytoplasm] + H+ [cytoplasm] + phosphate [cytoplasm] + Siroheme [cytoplasm]

132. sulfate transport in via proton symport
   H+ [extracellular] + sulfate [extracellular] <=> H+ [cytoplasm] + sulfate [cytoplasm]
   Genes: FY468_RS19320 or FY468_RS00700 or FY468_RS09780

133. spermidine transport via ABC system, EC 3.6.3.31
   ATP [cytoplasm] + H2O [cytoplasm] + Spermidine [extracellular] => ADP [cytoplasm] + H+ [cytoplasm] + phosphate [cytoplasm] + Spermidine [cytoplasm]
   Genes: FY468_RS20785 or FY468_RS20790 or FY468_RS20800 or FY468_RS20795

134. succinate transport via proton symport
   H+ [extracellular] + Succinate [extracellular] <=> H+ [cytoplasm] + Succinate [cytoplasm]

135. sucrose transport via PEP:Pyr PTS, EC 2.7.1.69
   Phosphoenolpyruvate [cytoplasm] + Sucrose [extracellular] => Pyruvate [cytoplasm] + Sucrose 6-phosphate [cytoplasm]
   Genes: FY468_RS10565

136. sulfoacetate transport via ABC system
   ATP [cytoplasm] + H2O [cytoplasm] + sulfoacetate [extracellular] => ADP [cytoplasm] + H+ [cytoplasm] + phosphate [cytoplasm] + sulfoacetate [cytoplasm]
   Genes: FY468_RS07640 or FY468_RS07635

137. Thymidine Transport in via Proton Symport Reversible
   H+ [extracellular] + Thymidine [extracellular] <=> H+ [cytoplasm] + Thymidine [cytoplasm]
   Genes: FY468_RS19580

138. thiamine transport via ABC system
   ATP [cytoplasm] + H2O [cytoplasm] + Thiamin [extracellular] => ADP [cytoplasm] + H+ [cytoplasm] + phosphate [cytoplasm] + Thiamin [cytoplasm]
   Genes: FY468_RS19665 or FY468_RS19660

139. Thiamine Transport in via Proton Antiport
   H+ [cytoplasm] + Thiamin [extracellular] <=> H+ [extracellular] + Thiamin [cytoplasm]
   Genes: FY468_RS00275 or FY468_RS05235

140. trehalose transport via PEP:Pyr PTS, EC 2.7.1.69
   Phosphoenolpyruvate [cytoplasm] + Trehalose [extracellular] => Pyruvate [cytoplasm] + alpha,alpha-Trehalose 6-phosphate [cytoplasm]
   Genes: FY468_RS10565 or FY468_RS00655 or FY468_RS00655

141. L-tryptophan reversible transport via proton symport
   H+ [extracellular] + L-tryptophan [extracellular] <=> H+ [cytoplasm] + L-tryptophan [cytoplasm]
   Genes: FY468_RS15390

142. uracil transport in via proton symport
   H+ [extracellular] + uracil [extracellular] => H+ [cytoplasm] + uracil [cytoplasm]
   Genes: FY468_RS00275 or FY468_RS05235 or FY468_RS03035 or FY468_RS03035

143. Urea Transport via Facilitate Diffusion
   Urea [extracellular] <=> Urea [cytoplasm]
   Genes: FY468_RS14100

144. Uridine Transport in via Proton Symport Reversible
   H+ [extracellular] + Uridine [extracellular] <=> H+ [cytoplasm] + Uridine [cytoplasm]
   Genes: FY468_RS19580

145. L-valine transport via ABC system
   ATP [cytoplasm] + H2O [cytoplasm] + L-valine [extracellular] => ADP [cytoplasm] + H+ [cytoplasm] + phosphate [cytoplasm] + L-valine [cytoplasm]
   Genes: FY468_RS15175 or FY468_RS18060 or FY468_RS15170 or FY468_RS14420 or FY468_RS18055 or FY468_RS18070 or FY468_RS15190 or FY468_RS15180 or FY468_RS18065 or FY468_RS15185

146. xanthine transport in via proton symport
   H+ [extracellular] + Xanthine [extracellular] => H+ [cytoplasm] + Xanthine [cytoplasm]
   Genes: FY468_RS00750

147. D-xylose transport via ABC system
   ATP [cytoplasm] + H2O [cytoplasm] + aldehydo-D-xylose [extracellular] => ADP [cytoplasm] + H+ [cytoplasm] + phosphate [cytoplasm] + aldehydo-D-xylose [cytoplasm]
   Genes: FY468_RS14450

148. D-Xylose Reversible Transport
   aldehydo-D-xylose [extracellular] <=> aldehydo-D-xylose [cytoplasm]
   Genes: FY468_RS15840

149. Active Transport
   Sodium [extracellular] + (R)-Pantothenate [extracellular] <=> Sodium [cytoplasm] + (R)-Pantothenate [cytoplasm]
   Genes: FY468_RS19775

150. Y+Lat2 Utilized Transport
   L-arginine [extracellular] + Ornithine [cytoplasm] <=> L-arginine [cytoplasm] + Ornithine [extracellular]
   Genes: FY468_RS18415 or FY468_RS11125

151. Copper transport via ABC system, EC 3.6.3.4
   ATP [cytoplasm] + Cu2+ [extracellular] + H2O [cytoplasm] => ADP [cytoplasm] + Cu2+ [cytoplasm] + H+ [cytoplasm] + phosphate [cytoplasm]
   Genes: FY468_RS20160 or FY468_RS07350 or FY468_RS01790 or FY468_RS18985 or FY468_RS16370

152. Copper export via ATPase, EC 3.6.3, 3.6.3.4
   ATP [cytoplasm] + Cu2+ [cytoplasm] + H2O [cytoplasm] => ADP [cytoplasm] + Cu2+ [extracellular] + H+ [cytoplasm] + phosphate [cytoplasm]
   Genes: FY468_RS18985 or FY468_RS16370 or FY468_RS20160 or FY468_RS01790 or FY468_RS07350

153. formate transport in via proton symport
   Formate [extracellular] + H+ [extracellular] <=> Formate [cytoplasm] + H+ [cytoplasm]
   Genes: FY468_RS05170

154. OxalateFormate antiporter
   Formate [cytoplasm] + oxalate(2-) [extracellular] <=> Formate [extracellular] + oxalate(2-) [cytoplasm]
   Genes: FY468_RS00505

155. L-lysine reversible transport via proton symport
   H+ [extracellular] + L-lysine [extracellular] <=> H+ [cytoplasm] + L-lysine [cytoplasm]
   Genes: FY468_RS08245

156. L-lysine transport out via proton antiport (cytoplasm to extracellular)
   H+ [extracellular] + L-lysine [cytoplasm] => H+ [cytoplasm] + L-lysine [extracellular]
   Genes: FY468_RS07915

157. magnesium transport via ABC system, EC 3.6.3.2
   ATP [cytoplasm] + H2O [cytoplasm] + magnesium [extracellular] => ADP [cytoplasm] + H+ [cytoplasm] + magnesium [cytoplasm] + phosphate [cytoplasm]

158. magnesium transport in/out via permease (no H+)
   magnesium [cytoplasm] <=> magnesium [extracellular]
   Genes: FY468_RS05500 or FY468_RS09605 or FY468_RS08955

Genes: FY468_RS10565, FY468_RS19580, FY468_RS18785, FY468_RS18775, FY468_RS18780, FY468_RS10970, FY468_RS07555, FY468_RS10960, FY468_RS07545, FY468_RS07395, FY468_RS11515, FY468_RS12580, FY468_RS11510, FY468_RS17665, FY468_RS07550, FY468_RS07400, FY468_RS10965, FY468_RS20660, FY468_RS00275, FY468_RS05235, FY468_RS11455, FY468_RS11450, FY468_RS11460, FY468_RS22725, FY468_RS22720, FY468_RS12300, FY468_RS14995, FY468_RS16210, FY468_RS14410, FY468_RS11290, FY468_RS20650, FY468_RS23280, FY468_RS07640, FY468_RS07635, FY468_RS18995, FY468_RS20160, FY468_RS01790, FY468_RS07350, FY468_RS18985, FY468_RS16370, FY468_RS19785, FY468_RS14635, FY468_RS16865, FY468_RS16875, FY468_RS14640, FY468_RS16870, FY468_RS14610, FY468_RS09605, FY468_RS08955, FY468_RS05500, FY468_RS15710, FY468_RS11140, FY468_RS15705, FY468_RS11145, FY468_RS18580, FY468_RS16230, FY468_RS05300, FY468_RS09545, FY468_RS05295, FY468_RS02505, FY468_RS02500, FY468_RS02495, FY468_RS22635, FY468_RS05170, FY468_RS17385, FY468_RS05670, FY468_RS05650, FY468_RS05665, FY468_RS05660, FY468_RS15665, FY468_RS14430, FY468_RS14425, FY468_RS14435, FY468_RS17740, FY468_RS11235, FY468_RS02265, FY468_RS07975, FY468_RS20310, FY468_RS10560, FY468_RS02125, FY468_RS01470, FY468_RS12690, FY468_RS14510, FY468_RS14515, FY468_RS22730, FY468_RS00460, FY468_RS10980, FY468_RS11995, FY468_RS07565, FY468_RS12050, FY468_RS17680, FY468_RS12600, FY468_RS07390, FY468_RS02415, FY468_RS02420, FY468_RS17685, FY468_RS10975, FY468_RS12055, FY468_RS12595, FY468_RS11525, FY468_RS12000, FY468_RS21865, FY468_RS07560, FY468_RS07385, FY468_RS01700, FY468_RS01705, FY468_RS01695, FY468_RS13400, FY468_RS15175, FY468_RS18060, FY468_RS15170, FY468_RS14420, FY468_RS18055, FY468_RS18070, FY468_RS15190, FY468_RS15180, FY468_RS18065, FY468_RS15185, FY468_RS09795, FY468_RS06225, FY468_RS06220, FY468_RS08245, FY468_RS07915, FY468_RS14500, FY468_RS16845, FY468_RS16895, FY468_RS14245, FY468_RS14565, FY468_RS09915, FY468_RS14560, FY468_RS09910, FY468_RS18135, FY468_RS14240, FY468_RS16840, FY468_RS20720, FY468_RS14600, FY468_RS14595, FY468_RS14590, FY468_RS17890, FY468_RS17895, FY468_RS17885, FY468_RS21605, FY468_RS21615, FY468_RS09730, FY468_RS14205, FY468_RS12135, FY468_RS18560, FY468_RS17450, FY468_RS09885, FY468_RS12585, FY468_RS02410, FY468_RS12590, FY468_RS20640, FY468_RS08450, FY468_RS08455, FY468_RS00505, FY468_RS03955, FY468_RS03960, FY468_RS17705, FY468_RS15520, FY468_RS21345, FY468_RS03950, FY468_RS03945, FY468_RS03940, FY468_RS09390, FY468_RS03725, FY468_RS14295, FY468_RS21915, FY468_RS00730, FY468_RS13130, FY468_RS20795, FY468_RS20785, FY468_RS20800, FY468_RS20790, FY468_RS01120, FY468_RS04970, FY468_RS13440, FY468_RS13435, FY468_RS19320, FY468_RS00700, FY468_RS09780, FY468_RS19665, FY468_RS19660, FY468_RS00655, FY468_RS15390, FY468_RS03035, FY468_RS14100, FY468_RS00750, FY468_RS14450, FY468_RS15840, FY468_RS03875, FY468_RS01365, FY468_RS01360, FY468_RS03880, FY468_RS01370, FY468_RS21375, FY468_RS19775, FY468_RS18415, FY468_RS11125